One subsystem of AGORA2 Oceanobacillus jeddahense S5, a genome-scale metabolic model of Oceanobacillus jeddahense S5, version 2.01: 5 reactions and 9 genes.
Reactions are grouped by the subsystem they have in other AGORA2 strains.

1. N-acetylglutamate synthase, EC 2.3.1.1
   Acetyl-CoA + L-glutamate → N-acetyl-L-glutamate(2-) + CoA + H+  (cytoplasm)
   Genes: BN986_RS16540

2. Acetylornithine deacetylase, reversible, EC 3.5.1.14, 3.5.1.16
   N(2)-acetyl-L-ornithine + H2O ⇌ Acetate + Ornithine  (cytoplasm)
   Genes: BN986_RS23990 or BN986_RS21260 or BN986_RS21805 or BN986_RS05835 or BN986_RS05145 or BN986_RS00940

3. ornithine carbamoyltransferase, EC 2.1.3.3
   Carbamoyl phosphate + Ornithine ⇌ L-citrulline + H+ + phosphate  (cytoplasm)
   Genes: BN986_RS19645

4. N-acetyl-g-glutamyl-phosphate reductase, EC 1.2.1.38
   2-acetamido-5-oxopentanoate + NADP+ + phosphate ⇌ N-acetyl-L-gamma-glutamyl phosphate(3-) + H+ + NADPH  (cytoplasm)
   Genes: BN986_RS16545

5. L-Glutamate 5-Semialdehyde Dehydratase (Spontaneous)
   L-Glutamate 5-semialdehyde → 1-Pyrroline-5-carboxylate + H2O + H+  (cytoplasm)

Genes: BN986_RS16540, BN986_RS23990, BN986_RS21260, BN986_RS21805, BN986_RS05835, BN986_RS05145, BN986_RS00940, BN986_RS16545, BN986_RS19645

Subsystem: Urea cycle